IMP biosynthesis via de novo pathway in Desulfomarina profundi

Class: Purine metabolism. Proteins placed by automatic annotation (unreviewed entries).

Sub-pathway: 5-amino-1-(5-phospho-D-ribosyl)imidazole from N(2)-formyl-N(1)-(5-phospho-D-ribosyl)glycinamide
Step 1 of 2: phosphoribosylformylglycinamidine synthase (EC 6.3.5.3). Genes: purL (DGMP_36050, A0A8D5FZQ8)
  N(2)-formyl-N(1)-(5-phospho-beta-D-ribosyl)glycinamide + L-glutamine + ATP + H2O = 2-formamido-N(1)-(5-O-phospho-beta-D-ribosyl)acetamidine + L-glutamate + ADP + phosphate + H(+) [RHEA:17129]

Sub-pathway: 5-amino-1-(5-phospho-D-ribosyl)imidazole-4-carboxamide from 5-amino-1-(5-phospho-D-ribosyl)imidazole-4-carboxylate
Step 1 of 2: phosphoribosylaminoimidazolesuccinocarboxamide synthase (EC 6.3.2.6). Genes: purC (DGMP_16100, A0A8D5FVZ0)
  5-amino-1-(5-phospho-D-ribosyl)imidazole-4-carboxylate + L-aspartate + ATP = (2S)-2-[5-amino-1-(5-phospho-beta-D-ribosyl)imidazole-4-carboxamido]succinate + ADP + phosphate + 2 H(+) [RHEA:22628]

Sub-pathway: N(1)-(5-phospho-D-ribosyl)glycinamide from 5-phospho-alpha-D-ribose 1-diphosphate
Step 1 of 2: amidophosphoribosyltransferase (EC 2.4.2.14). Genes: purF (DGMP_34970, A0A8D5FQZ7)
  5-phospho-beta-D-ribosylamine + L-glutamate + diphosphate = 5-phospho-alpha-D-ribose 1-diphosphate + L-glutamine + H2O [RHEA:14905]
Step 2 of 2: phosphoribosylamine--glycine ligase (EC 6.3.4.13); 5-(carboxyamino)imidazole ribonucleotide mutase (EC 5.4.99.18). Genes: purD (DGMP_14000, A0A8D5FVL5)
  5-phospho-beta-D-ribosylamine + glycine + ATP = N(1)-(5-phospho-beta-D-ribosyl)glycinamide + ADP + phosphate + H(+) [RHEA:17453]
  5-carboxyamino-1-(5-phospho-D-ribosyl)imidazole + H(+) = 5-amino-1-(5-phospho-D-ribosyl)imidazole-4-carboxylate [RHEA:13193]
